Organism: Tepidibacillus fermentans. Proteins placed by automatic annotation (unreviewed entries).

Sub-pathway: protein N(6)-(lipoyl)lysine from lipoate
Step 1 of 2: lipoate--protein ligase (EC 6.3.1.20). Genes: EDD72_11031 (A0A4R3KFN7)
  L-lysyl-[lipoyl-carrier protein] + (R)-lipoate + ATP = N(6)-[(R)-lipoyl]-L-lysyl-[lipoyl-carrier protein] + AMP + diphosphate + H(+) [RHEA:49288]

Pathway: protein lipoylation via exogenous pathway (protein modification) in Tepidibacillus fermentans.
